MapMan bin: Protein biosynthesis > ribosome biogenesis > large ribosomal subunit (LSU) > LSU processome > pre-60S ribosomal subunit nuclear assembly > assembly factor (RID3)
Species: Dioscorea dumetorum
Database: MapMan bin assignment (PLAZA 5.0)
Identifier: 17.1.2.2.1.13
Parent bin: Protein biosynthesis > ribosome biogenesis > large ribosomal subunit (LSU) > LSU processome > pre-60S ribosomal subunit nuclear assembly

Genes assigned to this bin (5):
- DDU115G0060
- DDU556G0734
- DDU491G0013
- DDU506G0318
- DDU500G0106
